# Protein modification > targeting peptide maturation > mitochondrion > preprotein processing peptidase (ATP23)

Organism: Marchantia polymorpha
Source: MapMan bin assignment (MapMan store resource 538)

Genes assigned to this bin (1):
- mapoly0024s0105

Identifier: 18.11.2.5
Parent bin: Protein modification > targeting peptide maturation > mitochondrion
